Regulon: Lj0g3v0273489 targets (part 2 of 2)
Species: Lotus japonicus
Database: PlantRegMap
Method: promoter motif matches that lie in conserved elements or pass the FunTFBS conservation filter

Targets with a motif in a conserved element, continued:
Lj0g3v0305169, Lj0g3v0305239, Lj0g3v0305259, Lj0g3v0305329, Lj0g3v0305509, Lj0g3v0305619, Lj0g3v0305649, Lj0g3v0305749, Lj0g3v0305959, Lj0g3v0306119, Lj0g3v0306169, Lj0g3v0306179, Lj0g3v0306429, Lj0g3v0306439, Lj0g3v0306449, Lj0g3v0306589, Lj0g3v0306619, Lj0g3v0306649, Lj0g3v0306659, Lj0g3v0306749, Lj0g3v0306759, Lj0g3v0306889, Lj0g3v0307099, Lj0g3v0307149, Lj0g3v0307189,
Lj0g3v0307209, Lj0g3v0307259, Lj0g3v0307319, Lj0g3v0307339, Lj0g3v0307529, Lj0g3v0307829, Lj0g3v0307839, Lj0g3v0307919, Lj0g3v0308069, Lj0g3v0308269, Lj0g3v0308289, Lj0g3v0308639, Lj0g3v0308739, Lj0g3v0308759, Lj0g3v0308819, Lj0g3v0308879, Lj0g3v0308919, Lj0g3v0309029, Lj0g3v0309099, Lj0g3v0309229, Lj0g3v0309239, Lj0g3v0309259, Lj0g3v0309279, Lj0g3v0309319, Lj0g3v0309329,
Lj0g3v0309359, Lj0g3v0309729, Lj0g3v0309739, Lj0g3v0309749, Lj0g3v0309859, Lj0g3v0310039, Lj0g3v0310159, Lj0g3v0310219, Lj0g3v0310339, Lj0g3v0310349, Lj0g3v0310409, Lj0g3v0310449, Lj0g3v0310919, Lj0g3v0311059, Lj0g3v0311069, Lj0g3v0311139, Lj0g3v0311169, Lj0g3v0311179, Lj0g3v0311199, Lj0g3v0311309, Lj0g3v0311419, Lj0g3v0311429, Lj0g3v0311459, Lj0g3v0311489, Lj0g3v0311649,
Lj0g3v0311879, Lj0g3v0311959, Lj0g3v0312169, Lj0g3v0312179, Lj0g3v0312229, Lj0g3v0312349, Lj0g3v0312489, Lj0g3v0312499, Lj0g3v0312789, Lj0g3v0312909, Lj0g3v0312919, Lj0g3v0313049, Lj0g3v0313119, Lj0g3v0313419, Lj0g3v0313489, Lj0g3v0313589, Lj0g3v0313629, Lj0g3v0314129, Lj0g3v0314219, Lj0g3v0314229, Lj0g3v0314629, Lj0g3v0314659, Lj0g3v0314689, Lj0g3v0314709, Lj0g3v0315069,
Lj0g3v0315129, Lj0g3v0315259, Lj0g3v0315279, Lj0g3v0315289, Lj0g3v0315419, Lj0g3v0315429, Lj0g3v0315439, Lj0g3v0315489, Lj0g3v0315829, Lj0g3v0315959, Lj0g3v0315979, Lj0g3v0315989, Lj0g3v0316139, Lj0g3v0316199, Lj0g3v0316279, Lj0g3v0316349, Lj0g3v0316509, Lj0g3v0316749, Lj0g3v0316789, Lj0g3v0316909, Lj0g3v0317069, Lj0g3v0317239, Lj0g3v0317469, Lj0g3v0317519, Lj0g3v0317589,
Lj0g3v0317609, Lj0g3v0317809, Lj0g3v0317919, Lj0g3v0318329, Lj0g3v0318579, Lj0g3v0318939, Lj0g3v0319189, Lj0g3v0319439, Lj0g3v0319479, Lj0g3v0319549, Lj0g3v0319559, Lj0g3v0319629, Lj0g3v0319729, Lj0g3v0319739, Lj0g3v0319799, Lj0g3v0320159, Lj0g3v0320289, Lj0g3v0320349, Lj0g3v0320379, Lj0g3v0320719, Lj0g3v0320819, Lj0g3v0320959, Lj0g3v0320969, Lj0g3v0320999, Lj0g3v0321309,
Lj0g3v0321359, Lj0g3v0321659, Lj0g3v0321689, Lj0g3v0321859, Lj0g3v0321869, Lj0g3v0321879, Lj0g3v0321889, Lj0g3v0321949, Lj0g3v0322009, Lj0g3v0322149, Lj0g3v0322159, Lj0g3v0322169, Lj0g3v0322179, Lj0g3v0322239, Lj0g3v0322289, Lj0g3v0322559, Lj0g3v0322729, Lj0g3v0322739, Lj0g3v0322799, Lj0g3v0322829, Lj0g3v0322839, Lj0g3v0323309, Lj0g3v0323339, Lj0g3v0323379, Lj0g3v0323459,
Lj0g3v0323509, Lj0g3v0323559, Lj0g3v0323949, Lj0g3v0323989, Lj0g3v0324009, Lj0g3v0324159, Lj0g3v0324179, Lj0g3v0324239, Lj0g3v0324449, Lj0g3v0324459, Lj0g3v0324479, Lj0g3v0324489, Lj0g3v0324729, Lj0g3v0324869, Lj0g3v0324929, Lj0g3v0325039, Lj0g3v0325049, Lj0g3v0325069, Lj0g3v0325079, Lj0g3v0325189, Lj0g3v0325369, Lj0g3v0325629, Lj0g3v0325649, Lj0g3v0325659, Lj0g3v0325669,
Lj0g3v0325869, Lj0g3v0325959, Lj0g3v0325999, Lj0g3v0326039, Lj0g3v0326099, Lj0g3v0326359, Lj0g3v0326489, Lj0g3v0326559, Lj0g3v0326569, Lj0g3v0326709, Lj0g3v0326759, Lj0g3v0326769, Lj0g3v0326909, Lj0g3v0327029, Lj0g3v0327129, Lj0g3v0327269, Lj0g3v0327469, Lj0g3v0327579, Lj0g3v0327889, Lj0g3v0328059, Lj0g3v0328069, Lj0g3v0328319, Lj0g3v0328329, Lj0g3v0328429, Lj0g3v0328479,
Lj0g3v0328859, Lj0g3v0328909, Lj0g3v0328999, Lj0g3v0329149, Lj0g3v0329219, Lj0g3v0329229, Lj0g3v0329499, Lj0g3v0329509, Lj0g3v0329589, Lj0g3v0329629, Lj0g3v0329779, Lj0g3v0329849, Lj0g3v0329959, Lj0g3v0330159, Lj0g3v0330179, Lj0g3v0330189, Lj0g3v0330299, Lj0g3v0330309, Lj0g3v0330369, Lj0g3v0330419, Lj0g3v0330649, Lj0g3v0330699, Lj0g3v0330729, Lj0g3v0330739, Lj0g3v0330979,
Lj0g3v0331119, Lj0g3v0331349, Lj0g3v0331579, Lj0g3v0331669, Lj0g3v0331709, Lj0g3v0331849, Lj0g3v0331859, Lj0g3v0331909, Lj0g3v0331929, Lj0g3v0331939, Lj0g3v0332479, Lj0g3v0332569, Lj0g3v0332649, Lj0g3v0332739, Lj0g3v0332889, Lj0g3v0332939, Lj0g3v0332969, Lj0g3v0333019, Lj0g3v0333029, Lj0g3v0333039, Lj0g3v0333049, Lj0g3v0333059, Lj0g3v0333119, Lj0g3v0333259, Lj0g3v0333739,
Lj0g3v0333779, Lj0g3v0333979, Lj0g3v0334189, Lj0g3v0334319, Lj0g3v0334599, Lj0g3v0334699, Lj0g3v0334799, Lj0g3v0334809, Lj0g3v0334819, Lj0g3v0334859, Lj0g3v0335019, Lj0g3v0335069, Lj0g3v0335079, Lj0g3v0335139, Lj0g3v0335179, Lj0g3v0335209, Lj0g3v0335229, Lj0g3v0335289, Lj0g3v0335349, Lj0g3v0335429, Lj0g3v0335439, Lj0g3v0335589, Lj0g3v0335619, Lj0g3v0335629, Lj0g3v0335639,
Lj0g3v0335709, Lj0g3v0335789, Lj0g3v0335829, Lj0g3v0336049, Lj0g3v0336069, Lj0g3v0336079, Lj0g3v0336089, Lj0g3v0336209, Lj0g3v0336249, Lj0g3v0336289, Lj0g3v0336299, Lj0g3v0336549, Lj0g3v0336559, Lj0g3v0336729, Lj0g3v0336759, Lj0g3v0337119, Lj0g3v0337129, Lj0g3v0337199, Lj0g3v0337289, Lj0g3v0337309, Lj0g3v0337319, Lj0g3v0337659, Lj0g3v0337779, Lj0g3v0337789, Lj0g3v0338019,
Lj0g3v0338329, Lj0g3v0338409, Lj0g3v0338419, Lj0g3v0338769, Lj0g3v0338909, Lj0g3v0339219, Lj0g3v0339379, Lj0g3v0339629, Lj0g3v0339649, Lj0g3v0339729, Lj0g3v0339769, Lj0g3v0339919, Lj0g3v0340089, Lj0g3v0340259, Lj0g3v0340289, Lj0g3v0340319, Lj0g3v0340489, Lj0g3v0340669, Lj0g3v0340799, Lj0g3v0340809, Lj0g3v0340819, Lj0g3v0341009, Lj0g3v0341049.3, Lj0g3v0341149, Lj0g3v0341319,
Lj0g3v0341329, Lj0g3v0341379, Lj0g3v0341539, Lj0g3v0341589, Lj0g3v0341729, Lj0g3v0341839, Lj0g3v0341949, Lj0g3v0341959, Lj0g3v0342039, Lj0g3v0342059, Lj0g3v0342159, Lj0g3v0342309, Lj0g3v0342319, Lj0g3v0342359, Lj0g3v0342429, Lj0g3v0342489, Lj0g3v0342579, Lj0g3v0342639, Lj0g3v0343539, Lj0g3v0343629, Lj0g3v0343979, Lj0g3v0344169, Lj0g3v0344419, Lj0g3v0344439, Lj0g3v0344519,
Lj0g3v0344649, Lj0g3v0344859, Lj0g3v0345169, Lj0g3v0345339.3, Lj0g3v0345399, Lj0g3v0345419, Lj0g3v0345459, Lj0g3v0345669, Lj0g3v0346169, Lj0g3v0346239, Lj0g3v0346299, Lj0g3v0346309, Lj0g3v0346459, Lj0g3v0346599, Lj0g3v0346639, Lj0g3v0346789, Lj0g3v0346919, Lj0g3v0347029, Lj0g3v0347309, Lj0g3v0347589, Lj0g3v0347619, Lj0g3v0347719, Lj0g3v0347779, Lj0g3v0347889, Lj0g3v0348079,
Lj0g3v0348249, Lj0g3v0348259, Lj0g3v0348289, Lj0g3v0348399, Lj0g3v0348539, Lj0g3v0348549, Lj0g3v0348729, Lj0g3v0348959, Lj0g3v0349339, Lj0g3v0349389, Lj0g3v0349489, Lj0g3v0349639, Lj0g3v0349759, Lj0g3v0349859, Lj0g3v0349889, Lj0g3v0349909, Lj0g3v0349919, Lj0g3v0350049, Lj0g3v0350359, Lj0g3v0350389, Lj0g3v0350699, Lj0g3v0350709, Lj0g3v0350719, Lj0g3v0350879, Lj0g3v0350989,
Lj0g3v0351139, Lj0g3v0351259, Lj0g3v0351309, Lj0g3v0351529, Lj0g3v0351649, Lj0g3v0351739, Lj0g3v0351819, Lj0g3v0351859, Lj0g3v0351939, Lj0g3v0352009, Lj0g3v0352119, Lj0g3v0352429, Lj0g3v0352449, Lj0g3v0352619, Lj0g3v0352719, Lj0g3v0353059, Lj0g3v0353209, Lj0g3v0353219, Lj0g3v0353689, Lj0g3v0353929, Lj0g3v0354069, Lj0g3v0354099, Lj0g3v0354109, Lj0g3v0354309, Lj0g3v0354599,
Lj0g3v0354779, Lj0g3v0354799, Lj0g3v0354859, Lj0g3v0354869, Lj0g3v0354879, Lj0g3v0355019, Lj0g3v0355499, Lj0g3v0355509, Lj0g3v0355519, Lj0g3v0355529, Lj0g3v0355559, Lj0g3v0355699, Lj0g3v0355719, Lj0g3v0355769, Lj0g3v0356459, Lj0g3v0356559, Lj0g3v0356999, Lj0g3v0357069, Lj0g3v0357369, Lj0g3v0357509, Lj0g3v0357529, Lj0g3v0357619, Lj0g3v0357699, Lj0g3v0357819, Lj0g3v0357889,
Lj0g3v0357939, Lj0g3v0358139, Lj0g3v0358149, Lj0g3v0358159, Lj0g3v0358539, Lj0g3v0358599, Lj0g3v0358799, Lj0g3v0358869, Lj0g3v0358999, Lj0g3v0359049, Lj0g3v0359059, Lj0g3v0359139, Lj0g3v0359229, Lj0g3v0359289, Lj0g3v0359319, Lj0g3v0359479, Lj0g3v0359499, Lj0g3v0359519, Lj0g3v0359589, Lj0g3v0359749, Lj0g3v0359759, Lj0g3v0359809, Lj0g3v0359919, Lj0g3v0360019, Lj0g3v0360099.2,
Lj0g3v0360139, Lj0g3v0360159, Lj0g3v0360219, Lj0g3v0360449, Lj0g3v0360569, Lj0g3v0360719, Lj0g3v0360999, Lj0g3v0361069, Lj0g3v0361139, Lj0g3v0361189, Lj0g3v0361229, Lj0g3v0361389, Lj0g3v0361629, Lj0g3v0361639, Lj0g3v0361929, Lj0g3v0362029, Lj0g3v0362109, Lj0g3v0362249, Lj0g3v0362299, Lj0g3v0362639, Lj0g3v0362849, Lj0g3v0362869, Lj0g3v0362879, Lj0g3v0362939, Lj0g3v0362969,
Lj0g3v0363049, Lj0g3v0363189, Lj0g3v0363329, Lj0g3v0363599, Lj0g3v0363639, Lj0g3v0363649, Lj0g3v0363709, Lj0g3v0363889, Lj0g3v0364229, Lj0g3v0364279, Lj0g3v0364359, Lj0g3v0364449, Lj1g3v0052550, Lj1g3v0094970, Lj1g3v0095020, Lj1g3v0095050, Lj1g3v0095070, Lj1g3v0095090, Lj1g3v0095100, Lj1g3v0095150, Lj1g3v0112980, Lj1g3v0129660, Lj1g3v0129670, Lj1g3v0268620, Lj1g3v0270320,
Lj1g3v0270330, Lj1g3v0318310, Lj1g3v0426790, Lj1g3v0438940, Lj1g3v0672340, Lj1g3v0775750, Lj1g3v1290450, Lj1g3v1318250, Lj1g3v1354730, Lj1g3v1357840, Lj1g3v1357930, Lj1g3v1548870, Lj1g3v1585820, Lj1g3v1651330, Lj1g3v1756730, Lj1g3v1785850, Lj1g3v1787420, Lj1g3v1787430, Lj1g3v1798590, Lj1g3v1798600, Lj1g3v2139650, Lj1g3v2139660, Lj1g3v2153450, Lj1g3v2195310, Lj1g3v2251570,
Lj1g3v2298630, Lj1g3v2347970, Lj1g3v2444980, Lj1g3v2450180, Lj1g3v2482430, Lj1g3v2482440, Lj1g3v2534820, Lj1g3v2581020, Lj1g3v2634010, Lj1g3v2656170, Lj1g3v2811580, Lj1g3v3023770, Lj1g3v3090470, Lj1g3v3221290, Lj1g3v3231370.4, Lj1g3v3317400, Lj1g3v3330200, Lj1g3v3330260, Lj1g3v3389010, Lj1g3v3443930, Lj1g3v3465980, Lj1g3v3477180, Lj1g3v3477190, Lj1g3v3641790, Lj1g3v3641810,
Lj1g3v3641820, Lj1g3v3704970, Lj1g3v3704980, Lj1g3v3704990, Lj1g3v3705000, Lj1g3v3705020, Lj1g3v3716270, Lj1g3v3716280, Lj1g3v3716330, Lj1g3v3833830, Lj1g3v3892330, Lj1g3v3959320, Lj1g3v3960350, Lj1g3v3960360, Lj1g3v4012740, Lj1g3v4047200, Lj1g3v4058900, Lj1g3v4059010, Lj1g3v4093260, Lj1g3v4156020, Lj1g3v4156030, Lj1g3v4239020, Lj1g3v4241100, Lj1g3v4404400, Lj1g3v4419810,
Lj1g3v4419820, Lj1g3v4435400.2, Lj1g3v4446660, Lj1g3v4446670, Lj1g3v4515570, Lj1g3v4538850, Lj1g3v4538860, Lj1g3v4565030, Lj1g3v4565040, Lj1g3v4565050, Lj1g3v4565060, Lj1g3v4565080, Lj1g3v4578560, Lj1g3v4591050, Lj1g3v4591060, Lj1g3v4591100, Lj1g3v4591110, Lj1g3v4591130, Lj1g3v4699700, Lj1g3v4699710, Lj1g3v4729150, Lj1g3v4752480, Lj1g3v4753100, Lj1g3v4753140, Lj1g3v4885880,
Lj1g3v4901100, Lj1g3v4918610, Lj1g3v4931530, Lj1g3v4957700, Lj1g3v4981000, Lj1g3v4998460, Lj1g3v5021050, Lj1g3v5021220, Lj1g3v5035060, Lj1g3v5036100, Lj1g3v5038220, Lj2g3v0039220, Lj2g3v0136420, Lj2g3v0146670, Lj2g3v0253380, Lj2g3v0264030, Lj2g3v0264270, Lj2g3v0344970, Lj2g3v0345000, Lj2g3v0345020, Lj2g3v0415240, Lj2g3v0621600, Lj2g3v0636050, Lj2g3v0661410, Lj2g3v0677930,
Lj2g3v0677960, Lj2g3v0690230, Lj2g3v0694790, Lj2g3v0704860, Lj2g3v0764320, Lj2g3v0856540, Lj2g3v0856550, Lj2g3v1012820, Lj2g3v1012830, Lj2g3v1034550, Lj2g3v1058110, Lj2g3v1106410, Lj2g3v1106420, Lj2g3v1199900, Lj2g3v1225630, Lj2g3v1242390, Lj2g3v1252550, Lj2g3v1326380, Lj2g3v1365980, Lj2g3v1378900, Lj2g3v1378920, Lj2g3v1378930, Lj2g3v1468600, Lj2g3v1470850, Lj2g3v1470860,
Lj2g3v1497180, Lj2g3v1560850, Lj2g3v1646570, Lj2g3v1647960, Lj2g3v1648070, Lj2g3v1649170, Lj2g3v1649180, Lj2g3v1659660, Lj2g3v1695210, Lj2g3v1816230, Lj2g3v1816240, Lj2g3v1828330, Lj2g3v1877680, Lj2g3v1903300, Lj2g3v1903410, Lj2g3v1905570, Lj2g3v2002200, Lj2g3v2002860, Lj2g3v2016240, Lj2g3v2017500, Lj2g3v2088070, Lj2g3v2088240, Lj2g3v2088250, Lj2g3v2088260, Lj2g3v2088420,
Lj2g3v2125550, Lj2g3v2125560, Lj2g3v2220780, Lj2g3v2220790, Lj2g3v2315190, Lj2g3v2339470, Lj2g3v2509020, Lj2g3v2510030, Lj2g3v2647220, Lj2g3v2647230, Lj2g3v2704420, Lj2g3v2771280, Lj2g3v2877190, Lj2g3v2899920, Lj2g3v2904560, Lj2g3v2905000, Lj2g3v2925120, Lj2g3v2959570, Lj2g3v3087820, Lj2g3v3089600, Lj2g3v3106290, Lj2g3v3106310, Lj2g3v3125360, Lj2g3v3126720, Lj2g3v3224240,
Lj2g3v3224520, Lj2g3v3303500, Lj2g3v3337350, Lj3g3v0044240, Lj3g3v0234070, Lj3g3v0259440, Lj3g3v0273620, Lj3g3v0290440, Lj3g3v0323570, Lj3g3v0335680, Lj3g3v0420560, Lj3g3v0460910, Lj3g3v0462010, Lj3g3v0462280, Lj3g3v0669190, Lj3g3v0679240, Lj3g3v0681380, Lj3g3v0938040, Lj3g3v0950110, Lj3g3v0966720, Lj3g3v1049010, Lj3g3v1113090, Lj3g3v1393790, Lj3g3v1427070, Lj3g3v1427080,
Lj3g3v1545560, Lj3g3v1581530, Lj3g3v1618240, Lj3g3v1729000, Lj3g3v1953400, Lj3g3v1955710, Lj3g3v2173750, Lj3g3v2173770, Lj3g3v2200280, Lj3g3v2249310, Lj3g3v2249320, Lj3g3v2309700, Lj3g3v2330860, Lj3g3v2340940, Lj3g3v2340960, Lj3g3v2453370, Lj3g3v2481990, Lj3g3v2484080, Lj3g3v2517670, Lj3g3v2575570, Lj3g3v2576080, Lj3g3v2576080.3, Lj3g3v2576190, Lj3g3v2661970, Lj3g3v2722630,
Lj3g3v2722640, Lj3g3v2809260, Lj3g3v2905160, Lj3g3v2906190, Lj3g3v2908390, Lj3g3v2921050, Lj3g3v2926290, Lj3g3v2926330, Lj3g3v2927370, Lj3g3v2927380, Lj3g3v2983940, Lj3g3v3006200, Lj3g3v3056630, Lj3g3v3152990, Lj3g3v3241020, Lj3g3v3386720, Lj3g3v3486850, Lj3g3v3639640, Lj3g3v3639650, Lj3g3v3678800, Lj3g3v3747860, Lj3g3v3752320, Lj4g3v0070770, Lj4g3v0070780, Lj4g3v0070790,
Lj4g3v0070800, Lj4g3v0072250, Lj4g3v0072320, Lj4g3v0072330, Lj4g3v0072420, Lj4g3v0120310, Lj4g3v0148830, Lj4g3v0151510, Lj4g3v0166430, Lj4g3v0217760, Lj4g3v0450630, Lj4g3v0450770, Lj4g3v0462390, Lj4g3v0462460, Lj4g3v0483990, Lj4g3v0484000, Lj4g3v0484030, Lj4g3v0484040, Lj4g3v0484050, Lj4g3v0486220, Lj4g3v0510130, Lj4g3v0654400, Lj4g3v0816640, Lj4g3v1089410, Lj4g3v1259040,
Lj4g3v1273870, Lj4g3v1288480, Lj4g3v1333420, Lj4g3v1387920, Lj4g3v1389080, Lj4g3v1440850, Lj4g3v1658860, Lj4g3v1720810, Lj4g3v1774660, Lj4g3v1876820, Lj4g3v1876890, Lj4g3v1933280, Lj4g3v1933300, Lj4g3v1972100, Lj4g3v1983350, Lj4g3v2017240, Lj4g3v2094910, Lj4g3v2095020, Lj4g3v2106150, Lj4g3v2106160, Lj4g3v2120330, Lj4g3v2122850, Lj4g3v2139350, Lj4g3v2139380, Lj4g3v2139390,
Lj4g3v2286030, Lj4g3v2376260, Lj4g3v2400980, Lj4g3v2512820, Lj4g3v2526040, Lj4g3v2604070, Lj4g3v2655240, Lj4g3v2704750, Lj4g3v2742800, Lj4g3v2742870, Lj4g3v2754290, Lj4g3v2820240, Lj4g3v2973670, Lj4g3v2976860, Lj4g3v3014660, Lj4g3v3019490, Lj4g3v3030610, Lj4g3v3099310, Lj4g3v3099500, Lj4g3v3114060, Lj4g3v3114350, Lj4g3v3114360, Lj4g3v3114410, Lj4g3v3114470, Lj4g3v3115000,
Lj5g3v0087400, Lj5g3v0089470, Lj5g3v0089480, Lj5g3v0089490, Lj5g3v0106010, Lj5g3v0106020, Lj5g3v0110920, Lj5g3v0110930, Lj5g3v0279060, Lj5g3v0279120, Lj5g3v0296180, Lj5g3v0308790, Lj5g3v0309120, Lj5g3v0310240, Lj5g3v0404840, Lj5g3v0404850, Lj5g3v0444870, Lj5g3v0526310, Lj5g3v0539940, Lj5g3v0540100, Lj5g3v0615480, Lj5g3v0642770, Lj5g3v0642780, Lj5g3v0642790, Lj5g3v0657020,
Lj5g3v0657050, Lj5g3v0657060, Lj5g3v0657080, Lj5g3v0657090, Lj5g3v0657120, Lj5g3v0657130, Lj5g3v0681100, Lj5g3v0724660, Lj5g3v0746950, Lj5g3v0746960, Lj5g3v0769570, Lj5g3v0844490, Lj5g3v0855830, Lj5g3v0855870, Lj5g3v0998700, Lj5g3v0998710, Lj5g3v1014690, Lj5g3v1015190, Lj5g3v1117270, Lj5g3v1174600, Lj5g3v1207950, Lj5g3v1207960, Lj5g3v1208470, Lj5g3v1626860, Lj5g3v1712600,
Lj5g3v1793540, Lj5g3v1793650, Lj5g3v1849530, Lj5g3v1849760, Lj5g3v1850180, Lj5g3v1853200, Lj5g3v1875180, Lj5g3v1875190, Lj5g3v1903710, Lj5g3v1939470, Lj5g3v1955590, Lj5g3v1955660, Lj5g3v1955670, Lj5g3v1955790, Lj5g3v1955840, Lj5g3v2045340, Lj5g3v2045380, Lj5g3v2046140, Lj5g3v2056280, Lj5g3v2169530, Lj5g3v2182440, Lj5g3v2183640, Lj5g3v2183880, Lj5g3v2246110, Lj5g3v2258500,
Lj5g3v2288460, Lj5g3v2302510, Lj5g3v2302620, Lj5g3v2302650, Lj5g3v2302680, Lj5g3v2302690, Lj5g3v2302790, Lj6g3v0000090, Lj6g3v0000100, Lj6g3v0388050, Lj6g3v0389080, Lj6g3v0463440, Lj6g3v0609650, Lj6g3v0609700, Lj6g3v0610890, Lj6g3v0610940, Lj6g3v0636340, Lj6g3v0637390, Lj6g3v0647570, Lj6g3v0673280, Lj6g3v0740000, Lj6g3v0740010, Lj6g3v0763700, Lj6g3v0919960, Lj6g3v0920750,
Lj6g3v1018460, Lj6g3v1088790, Lj6g3v1089060, Lj6g3v1126280, Lj6g3v1138480, Lj6g3v1162840, Lj6g3v1270790, Lj6g3v1302920, Lj6g3v1318460, Lj6g3v1318490, Lj6g3v1318500, Lj6g3v1443350, Lj6g3v1443470, Lj6g3v1465030, Lj6g3v1559310, Lj6g3v1587700, Lj6g3v1607090, Lj6g3v1676450, Lj6g3v1692750, Lj6g3v1692760, Lj6g3v1692770, Lj6g3v1693470, Lj6g3v1705060, Lj6g3v1722710, Lj6g3v1753080,
Lj6g3v1776640, Lj6g3v1887730, Lj6g3v1898160, Lj6g3v1904470, Lj6g3v1946220, Lj6g3v1946480, Lj6g3v1984640, Lj6g3v2006660, Lj6g3v2017500, Lj6g3v2019760, Lj6g3v2043020, Lj6g3v2066920, Lj6g3v2134260, Lj6g3v2134270, Lj6g3v2156560, Lj6g3v2192210, Lj6g3v2257830, Lj6g3v2274720
